7,8-dihydroneopterin triphosphate biosynthesis in Aestuariirhabdus litorea

Class: Cofactor biosynthesis. Proteins placed by automatic annotation (unreviewed entries).

Sub-pathway: 7,8-dihydroneopterin triphosphate from GTP
Step 1 of 1: GTP cyclohydrolase I (EC 3.5.4.16). Genes: folE (D0544_07590, A0A3P3VQD1), folE (D0544_01620, A0A3P3VST4)
  GTP + H2O = 7,8-dihydroneopterin 3'-triphosphate + formate + H(+) [RHEA:17473]
